Organism: Altererythrobacter ishigakiensis. Proteins placed by automatic annotation (unreviewed entries).

Other members. Genes: efp (JN10_1556, A0A562UWC3)

Pathway: polypeptide chain elongation (protein biosynthesis) in Altererythrobacter ishigakiensis.
